choline biosynthesis III

Organism: Oryza rufipogon
Source: OrufipogonCyc enzyme list, placed on PMN pathways by enzyme name (computationally predicted pathway/genome database)

Reaction steps:
1. H+ + phosphocholine + CTP => CDP-choline + diphosphate (EC 2.7.7.15; 2.7.7.15-RXN)
   enzyme: CTP:phosphocholine cytidylyltransferase, encoded by ORUFI10G20960, ORUFI08G04140, ORUFI02G05690
2. a 1,2-diacyl-sn-glycerol + CDP-choline => a phosphatidylcholine + CMP + H+ (EC 2.7.8.2; RXN-5781)
   enzyme: diacylglycerol cholinephosphotransferase, encoded by ORUFI06G06850, ORUFI06G21960, ORUFI02G01470
3. a phosphatidylcholine + H2O => a phosphatidate + choline + H+ (EC 3.1.4.4; PHOSCHOL-RXN)
   enzyme: phosphatidylcholine cholineesterase, encoded by ORUFI09G11320, ORUFI03G42170, ORUFI09G19720, ORUFI10G17370, ORUFI06G21800, ORUFI06G21810, ORUFI06G21820, ORUFI06G24590, ORUFI01G04930, ORUFI01G14170, ORUFI03G01270, ORUFI07G09540, ORUFI07G11890, ORUFI05G05120, ORUFI05G12190, ORUFI05G14350, ORUFI03G20750, ORUFI08G15740, ORUFI02G01500

Genes (25): ORUFI10G20960, ORUFI08G04140, ORUFI02G05690, ORUFI06G06850, ORUFI06G21960, ORUFI02G01470, ORUFI09G11320, ORUFI03G42170, ORUFI09G19720, ORUFI10G17370, ORUFI06G21800, ORUFI06G21810, ORUFI06G21820, ORUFI06G24590, ORUFI01G04930, ORUFI01G14170, ORUFI03G01270, ORUFI07G09540, ORUFI07G11890, ORUFI05G05120, ORUFI05G12190, ORUFI05G14350, ORUFI03G20750, ORUFI08G15740, ORUFI02G01500

Identifier: PWY-3561
Pathway class: Choline Biosynthesis
Part of: superpathway of choline biosynthesis
Evidence in the reference record: computational

Summary (from the reference record of this pathway):
General information: Choline is a fundamental metabolite in plants because of its contribution to the synthesis of the membrane phospholipid phosphatidylcholine, which accounts for 40 to 60% of lipids in non-plastid plant membranes [PMID 12215503]. Choline is also a precursor for the formation of glycine betaine (glycine betaine biosynthesis III (plants)) in certain plants such as spinach, where this osmoprotectant is accumulated and confers also tolerance to salinity, drought, and other environmental stresses. In addition choline has been recognized as an essential nutrient for humans [PMID 11481443]. The choline biosynthetic pathway enables plants to decouple choline synthesis from lipid metabolism (Kennedy pathway - diacylglycerol and triacylglycerol biosynthesis) and provides them with the metabolic flexibility to adapt to environmental conditions where large and variable amounts of choline are beneficial for survival [PMID 11461929]. Pathway information: The first step in choline biosynthesis is the direct decarboxylation of serine to ethanolamine [PMID 11461929], which is catalyzed by a serine decarboxylase unique to plants [PMID 14634155]. Ethanolamine is widely recognized as the entrance compound to choline biosynthesis. The pathway variant displayed (nucleotide pathway) represents the biosynthetic route as found in diverse plant families. The synthesis of choline from ethanolamine may take place at three parallel pathways, where three consecutive N-methylation steps are carried out either on free-bases, phospho-bases [PMID 10799484], phosphatidyl-bases [PMID 11481443] or a mixture of the latter. The synthesis of intermediates on both the phospho-base and phosphatidyl-base level includes the nucleotide pathway via CDP-phosphoaminoalcohol and the methylation pathway. However, it has been pointed out that the synthesis of phosphatidylethanolamine and phosphatidylcholine is characterized by a high degree of interaction and furcation on the various levels of arising intermediates. Consequently, it has been assumed that the reactions embedded in the nucleotide and methylation pathways may be two characteristics of one overall phosphoaminoalcohol pathway for the formation of phosphatidylcholine in plants. The release of choline from the different pathway levels is also species-specific. Phosphocholine can either be directly dephosphorylated to release choline as observed in spinach [PMID 12232019] or incorporated into phosphatidylcholine with the subsequent release of choline, as in tobacco [PMID 10806254]. The latter reaction has been shown to be specifically catalyzed by phospholipase D (phospholipases) in castor bean [PMID 8051126]. Although a well-defined physiological role of phospholipase D (PLD) still await further research, progress has been made to assign some members of the heterogeneous family of PLD's to distinct cellular functions. The remaining enzymes involved in this pathway, phosphoaminoalcohol cytidylyltransferase and CDP-aminoalcohol phosphotransferase, cover a broader spectrum of substrates. This may be beneficial to process the heterogeneous mixture of possible substrates but it also indicates that the pathway flux is probably controlled more upstream.
